Phosphonate and phosphinate metabolism - Aegilops tauschii (wheat D)
KEGG pathway ats00440
Organism: Aegilops tauschii (wheat D) (Eukaryotes > Plants > Monocots > Grass family)
Projected from a reference pathway through KEGG orthologs, so not all of it need apply to this organism.
Class: Metabolism > Metabolism of other amino acids

Reactions
  2-Aminoethylphosphonate => CMP-2-aminoethylphosphonate. CTP + 2-Aminoethylphosphonate <=> Diphosphate + CMP-2-aminoethylphosphonate (R04247, EC 2.7.7.14). Catalysed by ethanolamine-phosphate cytidylyltransferase: 109780623, 109766902, 109748248.
  CMP-2-aminoethylphosphonate => Diacylglyceryl-2-aminoethylphosphonate. CMP-2-aminoethylphosphonate + 1,2-Diacyl-sn-glycerol <=> CMP + Diacylglyceryl-2-aminoethylphosphonate (R04920, EC 2.7.8.1). Catalysed by ethanolaminephosphotransferase: 109779224, 109763397.
  N-Trimethyl-2-aminoethylphosphonate => CMP-N-trimethyl-2-aminoethylphosphonate. CTP + N-Trimethyl-2-aminoethylphosphonate <=> Diphosphate + CMP-N-trimethyl-2-aminoethylphosphonate (R02590, EC 2.7.7.15). Catalysed by choline-phosphate cytidylyltransferase: 109784648, 109735779.
